MapMan bin: Chromatin organisation > DNA methylation > RNA-directed DNA methylation (RdDM) pathway > downstream SUVH-DNAJ methylation reader complex > methylated DNA binding component SUVH1/3
Species: Arabidopsis thaliana
Database: MapMan bin assignment (PLAZA 5.0)
Identifier: 12.5.1.16.1
Parent bin: Chromatin organisation > DNA methylation > RNA-directed DNA methylation (RdDM) pathway > downstream SUVH-DNAJ methylation reader complex

Genes assigned to this bin (2):
- SUVH1 (SU(VAR)3-9 homolog 1)
- SUVH3 (histone-lysine N-methyltransferase, H3 lysine-9 specific SUVH3-like protein)
